Organism: Afipia broomeae ATCC 49717. Proteins placed by automatic annotation (unreviewed entries).

Member: phenylacetate--CoA ligase (EC 6.2.1.30). Genes: HMPREF9695_01736 (K8PJT9)
  2-phenylacetate + ATP + CoA = phenylacetyl-CoA + AMP + diphosphate [RHEA:20956]

Pathway: phenylacetate degradation (aromatic compound metabolism) in Afipia broomeae ATCC 49717.
